Path2Models BMID000000140908: Glycosaminoglycan degradation
Organism: Vibrio sp. EJY3
2 reactions and 2 genes.
The model assigns no subsystems; reactions are grouped by the KEGG pathway of their KEGG reaction, so a group may be only a fragment of its pathway. Arrows are two-way because the pipeline did not curate directions.

- H2O + MNXM9280 <=> N-acetyl-D-galactosamine + MNXM9325 in the intracellular. R07809_c (EC 3.2.1.52), encoded by VEJY3_08535 or VEJY3_12850.
- H2O + MNXM7904 <=> N-acetyl-D-galactosamine + MNXM9325 in the intracellular. R07810_c (EC 3.2.1.52), encoded by VEJY3_08535 or VEJY3_12850.

Genes: VEJY3_08535, VEJY3_12850